Organism: Ceratophyllum demersum
Source: MapMan bin assignment (PLAZA 5.0)

Genes assigned to this bin (1):
- CDE05G0697

MapMan bin: Redox homeostasis > thiol-based redox regulation > thioredoxin activities > Z-type thioredoxin
Identifier: 10.4.3.7
Parent bin: Redox homeostasis > thiol-based redox regulation > thioredoxin activities
